Solute transport > carrier-mediated transport > MFS superfamily > iron-regulated metal cation transporter (FPN)
Trochodendron aralioides, MapMan bin assignment (PLAZA 5.0)

Identifier: 24.2.2.13
Parent bin: Solute transport > carrier-mediated transport > MFS superfamily

Genes assigned to this bin (2):
- TAR633G0963
- TAR362G0469
